# Biosynthesis of unsaturated fatty acids - Dickeya poaceiphila
KEGG pathway dic01040
Organism: Dickeya poaceiphila (Prokaryotes > Bacteria > Enterobacteria > Dickeya)
Projected from a reference pathway through KEGG orthologs, so not all of it need apply to this organism.
Class: Metabolism > Lipid metabolism

Reactions
* Palmitoyl-CoA => Hexadecanoic acid. Palmitoyl-CoA + H2O <=> CoA + Hexadecanoic acid (R01274, EC 3.1.2.2, 3.1.2.20, 3.1.2.-). Catalysed by acyl-CoA thioesterase I: tesA (Dpoa569_002636); acyl-CoA thioesterase II: tesB (Dpoa569_002687); acyl-CoA thioesterase: yciA (Dpoa569_001970).
